Organism: Triticum urartu
Source: PlantRegMap
Method: promoter scan with the factor's binding motif, no further support

Genes with the motif in their promoter (342):
EPlTURG00000000118, EPlTURG00000000599, EPlTURG00000000792, EPlTURG00000000999, EPlTURG00000001325, EPlTURG00000001598, EPlTURG00000001603, EPlTURG00000001604, EPlTURG00000001659, EPlTURG00000001704, EPlTURG00000001711, EPlTURG00000001897, EPlTURG00000001907, EPlTURG00000001935, EPlTURG00000002098, EPlTURG00000002421, EPlTURG00000002546, TRIUR3_00323, TRIUR3_00324, TRIUR3_00452, TRIUR3_00727, TRIUR3_00771, TRIUR3_00819, TRIUR3_00900, TRIUR3_01023,
TRIUR3_01100, TRIUR3_01509, TRIUR3_01582, TRIUR3_01607, TRIUR3_01660, TRIUR3_01682, TRIUR3_01757, TRIUR3_01768, TRIUR3_01889, TRIUR3_01944, TRIUR3_02040, TRIUR3_02223, TRIUR3_02224, TRIUR3_02229, TRIUR3_02383, TRIUR3_02389, TRIUR3_02469, TRIUR3_02472, TRIUR3_02496, TRIUR3_02508, TRIUR3_02562, TRIUR3_02630, TRIUR3_02632, TRIUR3_02653, TRIUR3_02727,
TRIUR3_02839, TRIUR3_03167, TRIUR3_03192, TRIUR3_03342, TRIUR3_03352, TRIUR3_03392, TRIUR3_03646, TRIUR3_03709, TRIUR3_03744, TRIUR3_03828, TRIUR3_03831, TRIUR3_03961, TRIUR3_03979, TRIUR3_04313, TRIUR3_04359, TRIUR3_04366, TRIUR3_04453, TRIUR3_04603, TRIUR3_04724, TRIUR3_04850, TRIUR3_04994, TRIUR3_05298, TRIUR3_05352, TRIUR3_05530, TRIUR3_05653,
TRIUR3_05781, TRIUR3_05832, TRIUR3_05892, TRIUR3_05894, TRIUR3_05912, TRIUR3_06048, TRIUR3_06062, TRIUR3_06092, TRIUR3_06157, TRIUR3_06285, TRIUR3_06327, TRIUR3_06400, TRIUR3_06585, TRIUR3_06586, TRIUR3_06751, TRIUR3_06829, TRIUR3_07232, TRIUR3_07233, TRIUR3_07267, TRIUR3_07328, TRIUR3_07671, TRIUR3_07673, TRIUR3_07772, TRIUR3_07857, TRIUR3_08063,
TRIUR3_08125, TRIUR3_08319, TRIUR3_08344, TRIUR3_08459, TRIUR3_08673, TRIUR3_08704, TRIUR3_08843, TRIUR3_08987, TRIUR3_09123, TRIUR3_09140, TRIUR3_09177, TRIUR3_09325, TRIUR3_09397, TRIUR3_09688, TRIUR3_09689, TRIUR3_09757, TRIUR3_09813, TRIUR3_09827, TRIUR3_09890, TRIUR3_09995, TRIUR3_10053, TRIUR3_10145, TRIUR3_10153, TRIUR3_10408, TRIUR3_10416,
TRIUR3_10454, TRIUR3_10500, TRIUR3_10569, TRIUR3_10648, TRIUR3_10831, TRIUR3_10936, TRIUR3_11245, TRIUR3_11370, TRIUR3_11493, TRIUR3_11627, TRIUR3_11673, TRIUR3_11990, TRIUR3_12011, TRIUR3_12227, TRIUR3_12248, TRIUR3_12372, TRIUR3_12465, TRIUR3_12510, TRIUR3_12601, TRIUR3_12665, TRIUR3_12684, TRIUR3_12711, TRIUR3_12805, TRIUR3_13144, TRIUR3_13175,
TRIUR3_13304, TRIUR3_13342, TRIUR3_13382, TRIUR3_13424, TRIUR3_13551, TRIUR3_13620, TRIUR3_13908, TRIUR3_13934, TRIUR3_13975, TRIUR3_13991, TRIUR3_14110, TRIUR3_14129, TRIUR3_14179, TRIUR3_14238, TRIUR3_14243, TRIUR3_14292, TRIUR3_14368, TRIUR3_14455, TRIUR3_14498, TRIUR3_14675, TRIUR3_14740, TRIUR3_14852, TRIUR3_15054, TRIUR3_15131, TRIUR3_15200,
TRIUR3_15244, TRIUR3_15422, TRIUR3_15425, TRIUR3_15472, TRIUR3_15625, TRIUR3_15644, TRIUR3_15810, TRIUR3_16039, TRIUR3_16087, TRIUR3_16519, TRIUR3_16559, TRIUR3_16689, TRIUR3_16876, TRIUR3_16964, TRIUR3_17121, TRIUR3_17236, TRIUR3_17256, TRIUR3_17317, TRIUR3_17360, TRIUR3_17559, TRIUR3_17719, TRIUR3_17739, TRIUR3_17864, TRIUR3_17912, TRIUR3_17932,
TRIUR3_18280, TRIUR3_18344, TRIUR3_18461, TRIUR3_18473, TRIUR3_18725, TRIUR3_19003, TRIUR3_19260, TRIUR3_19310, TRIUR3_19388, TRIUR3_19417, TRIUR3_19684, TRIUR3_19720, TRIUR3_19731, TRIUR3_19812, TRIUR3_19863, TRIUR3_19893, TRIUR3_20063, TRIUR3_20156, TRIUR3_20157, TRIUR3_20210, TRIUR3_20320, TRIUR3_20360, TRIUR3_20403, TRIUR3_20797, TRIUR3_20802,
TRIUR3_20948, TRIUR3_21208, TRIUR3_21442, TRIUR3_21599, TRIUR3_21720, TRIUR3_21916, TRIUR3_22044, TRIUR3_22178, TRIUR3_22258, TRIUR3_22373, TRIUR3_22382, TRIUR3_22617, TRIUR3_22738, TRIUR3_22883, TRIUR3_23241, TRIUR3_23263, TRIUR3_23316, TRIUR3_23351, TRIUR3_23394, TRIUR3_23544, TRIUR3_23545, TRIUR3_23547, TRIUR3_23604, TRIUR3_23646, TRIUR3_23788,
TRIUR3_24011, TRIUR3_24051, TRIUR3_24100, TRIUR3_24136, TRIUR3_24221, TRIUR3_24428, TRIUR3_24586, TRIUR3_24837, TRIUR3_24848, TRIUR3_25016, TRIUR3_25090, TRIUR3_25245, TRIUR3_25276, TRIUR3_25416, TRIUR3_25521, TRIUR3_25567, TRIUR3_25694, TRIUR3_25812, TRIUR3_25874, TRIUR3_26005, TRIUR3_26470, TRIUR3_26563, TRIUR3_26588, TRIUR3_26595, TRIUR3_26679,
TRIUR3_26802, TRIUR3_26838, TRIUR3_26902, TRIUR3_27003, TRIUR3_27369, TRIUR3_27477, TRIUR3_27526, TRIUR3_28024, TRIUR3_28158, TRIUR3_28179, TRIUR3_28183, TRIUR3_28292, TRIUR3_28317, TRIUR3_28326, TRIUR3_28739, TRIUR3_29022, TRIUR3_29026, TRIUR3_29066, TRIUR3_29079, TRIUR3_29262, TRIUR3_29280, TRIUR3_29384, TRIUR3_29424, TRIUR3_29668, TRIUR3_29673,
TRIUR3_29750, TRIUR3_29772, TRIUR3_29879, TRIUR3_30588, TRIUR3_30600, TRIUR3_31014, TRIUR3_31648, TRIUR3_31669, TRIUR3_31680, TRIUR3_31710, TRIUR3_31753, TRIUR3_31805, TRIUR3_31844, TRIUR3_31938, TRIUR3_31961, TRIUR3_31968, TRIUR3_32048, TRIUR3_32049, TRIUR3_32346, TRIUR3_32366, TRIUR3_32449, TRIUR3_32573, TRIUR3_32657, TRIUR3_32702, TRIUR3_32967,
TRIUR3_33070, TRIUR3_33123, TRIUR3_33284, TRIUR3_33340, TRIUR3_33346, TRIUR3_33499, TRIUR3_33508, TRIUR3_33927, TRIUR3_33992, TRIUR3_34329, TRIUR3_34438, TRIUR3_34549, TRIUR3_35057, TRIUR3_35074, TRIUR3_35147, TRIUR3_35201, TRIUR3_35363

Regulon: TRIUR3_13796 targets
